A KEGG organism pathway
Organism: Teleopsis dalmanni (Malaysian stalk-eyed fly) (Eukaryotes > Animals > Insects > Diptera)
Derived from the reference map by orthology, which does not show that the pathway is active here.

Reactions:
* Retinoate => all-trans-Retinoyl-beta-glucuronide. Retinoate + UDP-glucuronate <=> all-trans-Retinoyl-beta-glucuronide + UDP (R02902, EC 2.4.1.17). Catalysed by glucuronosyltransferase: 119662186, 119663041, 119663066, 119663247, 119666570, 119666571, 119666572, 119666574, 119667571, 119669656, Ugt36A1 (119669888), 119672486, 119674140, 119684972, Ugt301D1 (119689147), 119690017, 119690205, Ugt37C2 (119690275).
* 11-cis-Retinol => 11-cis-Retinyl palmitate. Palmitoyl-CoA + 11-cis-Retinol <=> CoA + 11-cis-Retinyl palmitate (R08381, EC 2.3.1.76). Catalysed by diacylglycerol O-acyltransferase 1: mdy (119662713).
* 9-cis-Retinol <=> 9-cis-Retinal. 9-cis-Retinol + NADP+ <=> 9-cis-Retinal + NADPH + H+ (R08383, EC 1.1.1.-). Catalysed by dehydrogenase/reductase SDR family member 4: 119668303, Dhrs4 (119669356).
* Retinol <=> Retinal. Retinol + NAD+ <=> Retinal + NADH + H+ (R02124, EC 1.1.1.1, 1.1.1.105). Catalysed by alcohol dehydrogenase: 119671191; S-(hydroxymethyl)glutathione dehydrogenase / alcohol dehydrogenase: 119678579, 119680637, 119680766, 119680844, 119683933, 119685732; all-trans-retinol dehydrogenase (NAD+): 119662016, 119662764, 119667266, Ldsdh1 (119670696), 119689072.
* Retinol => Retinyl ester. Acyl-CoA + Retinol <=> CoA + Retinyl ester (R02366, EC 2.3.1.76). Catalysed by diacylglycerol O-acyltransferase 1: mdy.
* Retinol <=> Retinyl palmitate. Palmitoyl-CoA + Retinol <=> CoA + Retinyl palmitate (R02367, EC 2.3.1.76). Catalysed by diacylglycerol O-acyltransferase 1: mdy.
* Retinol <=> Retinal. Retinol + NADP+ <=> Retinal + NADPH + H+ (R08379, EC 1.1.1.300, 1.1.1.-). Catalysed by dehydrogenase/reductase SDR family member 4: 119668303, Dhrs4.

The pathway described above: Retinol metabolism - Teleopsis dalmanni (Malaysian stalk-eyed fly)
KEGG pathway tda00830
Class: Metabolism > Metabolism of cofactors and vitamins
